Neuroinflammation and glutamatergic signaling
Organism: Danio rerio. WikiPathways WP5083.
This pathway was inferred from Homo sapiens pathway WP5083.gpml (WP5083_r140407) with a 83.0% conversion rate.
Classified as: astrocyte; glial cell; signaling pathway pertinent to immunity; neuron; neuropsychiatric disease pathway; microglial cell; signaling pathway pertinent to the brain and nervous system

This pathway shows the relation between neuroinflammation and glutamatergic signaling. Pre-synaptic neurons release glutamate, which acts on various receptors (kainate, metabotropic, AMPA and NMDA), thereby regulating LTP, LDP, neuronal survival and proliferation. Glutamate retro-signaling negatively regulates its exocytotic release. The remainder of glutamate is taken up by astrocytes through EAAT1-4. Glutamine is generated from blood-derived glucose, transported to pre-synaptic neurons and converted into glutamate. Alternatively, glucose is converted into D-serine, which functions as co-agonist for NMDARs and is broken down by DAAO. CNS inflammation induces M1 and M2 microglia, which modulate neuronal and astrocyte function.

Interactions:
- glucose -> glucose (catalysed by slc2a1b:slc2a11l complex; PMID 23630460)
- glucose stimulates [Glycolysis]
- [Glycolysis] -> 3PG (dashed line)
- 3PG stimulates [Glycolysis]
- 3PG + NAD+ => PHP + (H⁺, NADH) (catalysed by phgdh; PMID 33511116)
- [Glycolysis] -> pyruvate (dashed line)
- pyruvate => Acetyl-CoA (catalysed by pdha1a:dlat:dldh complex; PMID 33511116)
- Acetyl-CoA stimulates [TCA cycle]
- [TCA cycle] -> 2-oxoglutarate (dashed line)
- 2-oxoglutarate + L-Aspartate -> glutamate (catalysed by got1; PMID 30459650)
- glutamate => glutamine (catalysed by glula; PMID 30459650, 33050345)
- glutamine -> glutamine (catalysed by slc38a5a:slc38a3a complex, SLC38A1:slc38a2 complex; PMID 30459650)
- glutamine => glutamate (catalysed by glsb:gls2b complex; PMID 30459650, 33511116)
- glutamate -> glutamate [vesicle] (catalysed by slc17a6a:slc17a7b complex; inhibited by grm8b:GRM7:grm4:grm2a complex)
- PHP + glutamate => 3-Phosphoserine + 2-ketoglutarate (catalysed by psat1; PMID 33511116)
- 3-Phosphoserine -> L-serine (catalysed by psph; PMID 33511116)
- L-serine -> L-serine (catalysed by slc7a10b, slc1a4; PMID 29018191)
- L-serine => D-serine (catalysed by SRR; PMID 29018191, 23630460, 30459650)
- L-serine => Glycine (catalysed by shmt1:shmt2 complex; PMID 33511116)
- L-serine => D-serine (catalysed by SRR; PMID 29018191, 23630460)
- D-serine -> D-serine (catalysed by slc1a4, slc7a10b; PMID 29018191)
- D-serine + Glycine -> (Glycine, D-serine) (catalysed by slc7a10b)
- D-serine => 2-oxoglutarate + (NH3(+), H2O2) (catalysed by dao.1; PMID 19909229)
- D-serine -> D-serine [vesicle] (PMID 29018191)
- (Glycine, D-serine) stimulates grin1b:grin2ab:grin2da:grin2ca:grin3ba:GRIN2B (grin2ba):GRIN3A complex
- grin1b:grin2ab:grin2da:grin2ca:grin3ba:GRIN2B (grin2ba):GRIN3A complex stimulates Ca²⁺ (PMID 22287959)
- Ca²⁺ stimulates prkcg:prkcbb:prkcaa complex
- Ca²⁺ stimulates CALM1 (PMID 22287959)
- prkcg:prkcbb:prkcaa complex stimulates grin1b:grin2ab:grin2da:grin2ca:grin3ba:GRIN2B (grin2ba):GRIN3A complex
- CALM1 stimulates camk2a:CAMK2G:camk2b2:camk2d1 complex (PMID 22287959)
- CALM1 stimulates PP3 (inhibited by cAMP; PMID 21779718)
- CALM1 stimulates cAMP (catalysed by adcy1a:adcy3b:adcy8 complex; PMID 22287959)
- CALM1 stimulates CAMKK2:camkk1a complex (PMID 11403878)
- PP3 stimulates PPP1CC:ppp1cb:PPP1CA (ppp1cc) complex (PMID 21779718)
- PP3 stimulates cfl1
- PPP1CC:ppp1cb:PPP1CA (ppp1cc) complex stimulates [Long term depression] (PMID 21779718)
- cfl1 stimulates Spine shrinkage
- cAMP stimulates prkacba (PMID 22287959)
- prkacba stimulates [MAPK Signaling Pathway] (PMID 22287959)
- prkacba stimulates creb1b
- [MAPK Signaling Pathway] -> mapk1:mapk3 complex (dashed line)
- mapk1:mapk3 complex stimulates creb1b
- mapk1:mapk3 complex -| nsmfb (PMID 20842175)
- nsmfb -| creb1b
- CAMKK2:camkk1a complex stimulates camk4 (PMID 11403878)
- camk4 stimulates creb1b (PMID 22287959)
- Mg²⁺ stimulates psph (PMID 15291819)
- disc1 modifies SRR (PMID 27187935)
- vesicle -> glutamate (dashed line; PMID 29018191)
- glutamate stimulates slc1a6:slc1a1 complex
- glutamate stimulates grm8b:GRM7:grm4:grm2a complex
- glutamate stimulates grik4:GRIK3:si:ch211-264f5.8:GRIK2:grik1b complex
- glutamate stimulates gria3b:gria4a:gria2a:gria1a complex
- glutamate stimulates grm1b:grm5b complex
- glutamate stimulates grin1b:grin2ab:grin2da:grin2ca:grin3ba:GRIN2B (grin2ba):GRIN3A complex
- glutamate => glutamate (catalysed by slc1a2b:slc1a3a complex)
- glutamate stimulates hrc (trpm4b.1):GRIN2B (grin2ba):grin1b:grin2ca:grin2da complex
- slc1a6:slc1a1 complex -> glutamate
- grik4:GRIK3:si:ch211-264f5.8:GRIK2:grik1b complex stimulates [Depolarisation]
- gria3b:gria4a:gria2a:gria1a complex => gria3b:gria4a:gria2a:gria1a complex (stimulated by camk2a:CAMK2G:camk2b2:camk2d1 complex, prkcg:prkcbb:prkcaa complex; inhibited by PPP1CC:ppp1cb:PPP1CA (ppp1cc) complex; PMID 21779718)
- gria3b:gria4a:gria2a:gria1a complex stimulates [Depolarisation]
- grm1b:grm5b complex stimulates PLCB2:PLCB1:plcb3:PLCB4 (plcb4a) complex (PMID 22287959)
- PLCB2:PLCB1:plcb3:PLCB4 (plcb4a) complex stimulates (1,3-diglycerides, 1,2-diglycerides) (PMID 22287959)
- (1,3-diglycerides, 1,2-diglycerides) stimulates prkcg:prkcbb:prkcaa complex (PMID 22287959)
- hrc (trpm4b.1):GRIN2B (grin2ba):grin1b:grin2ca:grin2da complex -| [MAPK Signaling Pathway] (PMID 33050345)
- hrc (trpm4b.1):GRIN2B (grin2ba):grin1b:grin2ca:grin2da complex stimulates nsmfb (PMID 24742457, 20842175)
- hrc (trpm4b.1):GRIN2B (grin2ba):grin1b:grin2ca:grin2da complex stimulates [Apoptosis] (PMID 20842175)
- Glycine -> Glycine (catalysed by slc6a9)
- Glycine => Glycine (catalysed by slc6a9)
- smad7 drives transcription or translation of smad7 (stimulated by smad2:smad3a:smad4a complex; PMID 17440456)
- smad7 -| TRAF5 (PMID 17440456)
- TRAF5 stimulates NFKB2:nfkb1 complex (PMID 17440456)
- NFKB2:nfkb1 complex -| slc1a2b:slc1a3a complex
- gfap drives transcription or translation of gfap (stimulated by stat3)
- gfap stimulates Mechanical Strength
- socs3a drives transcription or translation of socs3a (stimulated by stat1a; inhibited by stat3; PMID 33510058)
- socs3a -| jak1 (PMID 33510058)
- jak1 stimulates stat3 (PMID 33510058)
- stat3 stimulates [Cell Survival]
- (tgfb1a, tgfb2, tgfb3, bdnf, ngfb, FGF2) -> ngfb:bdnf:tgfb1a:tgfb2:FGF2:tgfb3 complex
- ngfb:bdnf:tgfb1a:tgfb2:FGF2:tgfb3 complex stimulates ([Cell survival], [Neuroprotection]) (PMID 32932623)
- tgfb1a drives transcription or translation of tgfb1a (stimulated by stat6; PMID 23087426)
- tgfb2 drives transcription or translation of tgfb2 (stimulated by stat6; PMID 23087426)
- (ngfb, nos1, tnfb, IL6) -> (nitric oxide, il1fma, tnfb, IL6) (PMID 33239064)
- (nitric oxide, il1fma, tnfb, IL6) -| ([Cell survival], [Neuroprotection]) (PMID 32932623)
- ngfb drives transcription or translation of ngfb (stimulated by NFKB2:nfkb1 complex; PMID 27443914)
- tgfb3 drives transcription or translation of tgfb3 (stimulated by stat6; PMID 23087426)
- nos1 drives transcription or translation of nos1 (stimulated by NFKB2:nfkb1 complex; PMID 27443914)
- bdnf drives transcription or translation of bdnf (stimulated by stat6; PMID 23087426)
- tnfb drives transcription or translation of tnfb (stimulated by NFKB2:nfkb1 complex; PMID 27443914)
- ngfb drives transcription or translation of ngfb (stimulated by stat6; PMID 23087426)
- IL6 drives transcription or translation of IL6 (stimulated by NFKB2:nfkb1 complex; PMID 27443914)
- FGF2 drives transcription or translation of FGF2 (stimulated by stat6; PMID 23087426)
- (IL1A, il1fma) stimulates IL1R2:zmp:0000000936 complex
- IL1R2:zmp:0000000936 complex stimulates NFKB2:nfkb1 complex (PMID 33510058)
- ifng1r stimulates IFNGR2:il10ra complex
- IFNGR2:il10ra complex stimulates NFKB2:nfkb1 complex (PMID 33510058)
- IFNGR2:il10ra complex stimulates stat1a
- il10 stimulates crfb4:ifngr2 complex
- crfb4:ifngr2 complex stimulates jak1
- igf1 stimulates insrb
- insrb stimulates irs1
- irs1 stimulates [PI3K/AKT signaling] (stimulated by jak1)
- [PI3K/AKT signaling] -> LO018430.2 (dashed line; PMID 33510058)
- LO018430.2 stimulates slc2a1b:slc2a11l complex
- LO018430.2 stimulates [Cell Survival] (PMID 23087426)
- tnfb stimulates tnfrsf1b:si:ch211-112c15.8 complex
- tnfrsf1b:si:ch211-112c15.8 complex stimulates TRAF5 (PMID 17440456)
- IL13:il10:IL4 complex stimulates il11ra:IL4R complex (PMID 23087426)
- IL13:il10:IL4 complex -| (nitric oxide, il1fma, tnfb, IL6) (PMID 33239064)
- il11ra:IL4R complex stimulates stat6 (PMID 23087426)
- stat6 -| NFKB2:nfkb1 complex
- IL6:LIF:m17 complex stimulates IL6ST:il11ra complex
- IL6ST:il11ra complex stimulates jak1
- tgfb1a:tgfb2:tgfb3 complex stimulates tgfbr2a:tgfbr3:tgfbr1a complex
- tgfbr2a:tgfbr3:tgfbr1a complex stimulates smad2:smad3a:smad4a complex (PMID 17440456)
- ARC drives transcription or translation of ARC (stimulated by creb1b; PMID 11403878)
- fosab drives transcription or translation of fosab (stimulated by creb1b; PMID 11403878)
- ngfb drives transcription or translation of ngfb (stimulated by creb1b; PMID 11403878)
- bdnf drives transcription or translation of bdnf (stimulated by creb1b; PMID 11403878)
- bcl2a drives transcription or translation of bcl2a (stimulated by creb1b; PMID 11403878)
- (bcl2a, fosab, bdnf, ngfb, ARC) -> ARC:bcl2a:fosab:bdnf:ngfb complex
- ARC:bcl2a:fosab:bdnf:ngfb complex stimulates ([Cell survival], [Neuroprotection])
- ARC:bcl2a:fosab:bdnf:ngfb complex -| [Apoptosis]
- ARC:bcl2a:fosab:bdnf:ngfb complex stimulates [Long-term potentiation]
- (stat3, stat6) stimulates LIF:LTA:igf1:tgfb1a:tgfb2:tgfb3:IL4:il10 complex
- LIF:LTA:igf1:tgfb1a:tgfb2:tgfb3:IL4:il10 complex -> (IL6, IL13, LIF, m17, tgfb1a, tgfb2, tgfb3, il10, IL4, igf1)
- LIF:LTA:igf1:tgfb1a:tgfb2:tgfb3:IL4:il10 complex -> ngfb:bdnf:tgfb1a:tgfb2:FGF2:tgfb3 complex
- (stat1a, NFKB2, nfkb1) stimulates superoxide:IL1A:il12a:il12bb:nos1:2xil1fma:tnfb complex
- superoxide:IL1A:il12a:il12bb:nos1:2xil1fma:tnfb complex -> (IL1A, il1fma, tnfb, ifng1r)
- superoxide:IL1A:il12a:il12bb:nos1:2xil1fma:tnfb complex -> (nitric oxide, il1fma, tnfb, IL6)

Genes and proteins (127): il11ra, nfkb2, traf5, il4, tnfrsf1b, gfap, il6, smad2, ngfb, il6st, ifng1r, tgfbr2a, stat3, si:ch211-112c15.8, bdnf, tgfb1a, lta, il13, crfb4, jak1, stat1a, tgfbr3, dao.1, il12a, socs3a, stat6, ifngr2, irs1, LO018430.2, tgfb2, smad3a, zmp:0000000936, tgfbr1a, smad7, insrb, il12bb, fgf2, nos1, tgfb3, il1fma, smad4a, nfkb1, grin1b, grm8b, grik4, grin2ab, grik3, ppp1cc, grin2da, si:ch211-264f5.8, GRM7, camkk2, mapk1, shmt1, glula, camk4, phgdh, got1, camk2a, lrrc8da, lrrc8aa, srr, grin2ca, slc1a4, gria3b, psph, gria4a, grik2, gria2a, grm4, grin3ba, PLCB2, prkacba, prkcg, adcy1a, lrrc8db, psat1, prkcbb, plcb1, ppp1cb, slc6a9, pdha1a, grm1b, adcy3b, prkcaa, mapk3, camkk1a, plcb3, nsmfb, grin2ba, slc1a6, shmt2, dlat, dld, adcy8, disc1, lrrc8c, slc38a2, cfl1, trpm4b.1, plcb4a, camk2b2, grm2a, grik1b, camk2d1, gria1a, slc1a1, glsb, gls2b, slc17a6a, slc17a7b, slc38a5a, slc38a3a, grm5b, slc7a10b, slc2a1b, slc2a11l, m17, tnfb, il10, igf1, slc1a2b, slc1a3a, il10ra, creb1b, bcl2a, fosab

Metabolites: superoxide, NH3(+), LPS, H2O2, nitric oxide, Acetyl-CoA, glutamate, L-Aspartate, PHP, PP3, glutamine, 2-oxoglutarate, Mg²⁺, L-serine, H⁺, D-serine, cAMP, 1,3-diglycerides, Glycine, 3PG, 1,2-diglycerides, 3-Phosphoserine, pyruvate, NAD+, Ca²⁺, 2-ketoglutarate, NADH, glucose

Linked pathways: Cell Survival; PI3K/AKT signaling; Cell survival; TCA cycle; Long-term potentiation; Glycolysis; MAPK Signaling Pathway; Apoptosis; Neuroprotection; Depolarisation; Long term depression
Diagram labels: Astrocyte; Glutamine-glutamate metabolism; Pre-synaptic neuron; D-Serine metabolism; Legend; GeneProduct; Data node for a gene or its product; Metabolite; Data node for a metabolite; Data node for a pathway; Pathway; Translocation; Vesicle release; mim-conversion; End-product of pathway; Protein biosynthesis; mim-stimulation; mim-catalysis; mim-inhibition; mim-transcription-translation; Pro-inflammatory factors; Anti-inflammatory factors; M2 Microglia; Resting Microglia; Peripheral macrophages, T cells, inflammatory markers; Post-synaptic neuron; M1 Microglia
Notes on components:
- nsmfb: Synonym: Jacob
Literature for components:
- gfap: PMID 25078115
- IL6: PMID 25078115, 33239064
- stat3: PMID 33239064
- insrb: PMID 33510058
- [TCA cycle]: PMID 33050345
- [Long-term potentiation]: PMID 33050345
- phgdh: PMID 23630460
- slc1a4: PMID 29018191, 23630460
- 2-oxoglutarate: PMID 30459650
- slc6a9: PMID 29018191
- 3PG: PMID 30459650
- cfl1: PMID 29898976
- pyruvate: PMID 30459650
- [Depolarisation]: PMID 30459650
- Ca²⁺: PMID 30459650
- slc7a10b: PMID 29018191
- il1fma: PMID 25078115, 33239064
- tnfb: PMID 25078115, 33239064
- il10: PMID 25078115, 33239064
- ifng1r: PMID 25078115, 33239064
- creb1b: PMID 33050345
- smad7: PMID 17440456
- socs3a: PMID 33510058
References:
- Comer AL et al. (2020) The Inflamed Brain in Schizophrenia: The Convergence of Genetic and Environmental Risk Factors That Lead to Uncontrolled Neuroinflammation Front Cell Neurosci.. PMID 33061891
- Seth RB et al. (2007) Smads keep TABs on inflammation Nat Immunol.. PMID 17440456
- Marion R Van Horn et al. (2013) D-serine as a gliotransmitter and its roles in brain development and disease Front Cell Neurosci.. PMID 23630460
- Hyuk Sung Kwon et al. (2020) Neuroinflammation in neurodegenerative disorders: the roles of microglia and astrocytes Transl Neurodegener.. PMID 33239064
- Tang Y et al. . PMID 25598354
- Gasparini F et al. (2013) Metabotropic glutamate receptors for Parkinson's disease therapy Parkinsons Dis. PMID 23853735
- Yu-Ying Mei et al. (2018) Astrocytic Regulation of Glutamate Transmission in Schizophrenia Front Psychiatry.. PMID 30459650
- Yves Peeraer et al. (2004) How calcium inhibits the magnesium-dependent enzyme human phosphoserine phosphatase Eur J Biochem.. PMID 15291819
- Ding ZB et al. (2021) Astrocytes: a double-edged sword in neurodegenerative diseases Neural Regen Res.. PMID 33510058
- Guochuan E Tsai et al. (2010) Strategies to enhance N-methyl-D-aspartate receptor-mediated neurotransmission in schizophrenia, a critical review and meta-analysis Curr Pharm Des.. PMID 19909229
- Emanuela Colombo et al. (2016) Astrocytes: Key Regulators of Neuroinflammation Trends Immunol.. PMID 27443914
- Avila-Muñoz E et al. (2014) When astrocytes become harmful: functional and inflammatory responses that contribute to Alzheimer's disease Ageing Res Rev.. PMID 25078115
- Matthew P Parsons et al. (2014) Extrasynaptic NMDA receptor involvement in central nervous system disorders Neuron.. PMID 24742457
- S Morgello et al. (1995) The human blood-brain barrier glucose transporter (GLUT1) is a glucose transporter of gray matter astrocytes Glia.. PMID 7615345
- Eduardo E Benarroch (2018) Glutamatergic synaptic plasticity and dysfunction in Alzheimer disease: Emerging mechanisms Neurology. PMID 29898976
- Bukke VN et al. (2020) The Dual Role of Glutamatergic Neurotransmission in Alzheimer's Disease: From Pathophysiology to Pharmacotherapy Int J Mol Sci.. PMID 33050345
- Giles E Hardingham et al. (2010) Synaptic versus extrasynaptic NMDA receptor signalling: implications for neurodegenerative disorders Nat Rev Neurosci.. PMID 20842175
- Zhen Wei et al. (2021) Metabolism of Amino Acids in Cancer Front Cell Dev Biol.. PMID 33511116
- Salvi V et al. (2017) Role of Atypical Chemokine Receptors in Microglial Activation and Polarization Front Aging Neurosci.. PMID 28603493
- Timothy V P Bliss et al. (2011) Long-term potentiation and long-term depression: a clinical perspective Clinics (Sao Paulo).. PMID 21779718
- Kim E et al. (2020) Deleterious Alteration of Glia in the Brain of Alzheimer's Disease Int J Mol Sci.. PMID 32932623
- S Beltrán-Castillo et al. (2017) D-serine released by astrocytes in brainstem regulates breathing response to CO 2 levels Nat Commun.. PMID 29018191
- K Tanaka (2001) Alteration of second messengers during acute cerebral ischemia - adenylate cyclase, cyclic AMP-dependent protein kinase, and cyclic AMP response element binding protein Prog Neurobiol.. PMID 11403878
- Meng Xia et al. (2016) DISC1, astrocytes and neuronal maturation: a possible mechanistic link with implications for mental disorders J Neurochem.. PMID 27187935
- SP Gadani et al. (2013) Interleukin-4: A Cytokine to Remember J Immunol.. PMID 23087426
- Girling, K.D. et al. (2016) Neuroprotective strategies for NMDAR-mediated excitotoxicity in Huntington’s Disease Frontiers in Biology. DOI 10.1007/s11515-016-1425-z
- Sanah Sadiq et al. (2012) Metal toxicity at the synapse: presynaptic, postsynaptic, and long-term effects J Toxicol.. PMID 22287959